A KEGG organism pathway
Organism: Rhodococcus globerulus (Prokaryotes > Bacteria > Actinomycetota > Rhodococcus)
The steps and any description are KEGG's general ones. This genome's genes are matched to them by orthology.

[Reactions]
* 3-Hydroxy-3-(4-methylpent-3-en-1-yl)glutaryl-CoA => 7-Methyl-3-oxo-6-octenoyl-CoA. 3-Hydroxy-3-(4-methylpent-3-en-1-yl)glutaryl-CoA <=> 7-Methyl-3-oxo-6-octenoyl-CoA + Acetate (R08090, EC 4.1.3.4). Catalysed by hydroxymethylglutaryl-CoA lyase: KYT97_04085, KYT97_04205, KYT97_21800.
* 7-Methyl-3-oxo-6-octenoyl-CoA => 5-Methylhex-4-enoyl-CoA. 7-Methyl-3-oxo-6-octenoyl-CoA + CoA <=> 5-Methylhex-4-enoyl-CoA + Acetyl-CoA (R08091, EC 2.3.1.16). Catalysed by acetyl-CoA acyltransferase: KYT97_01770, KYT97_14065, KYT97_15105, KYT97_15215, KYT97_15555, KYT97_15565, KYT97_15855, KYT97_16025, KYT97_17440, KYT97_17920, KYT97_18820, KYT97_20235, KYT97_23475, KYT97_24325.
* (2E)-5-Methylhexa-2,4-dienoyl-CoA => 3-Hydroxy-5-methylhex-4-enoyl-CoA. (2E)-5-Methylhexa-2,4-dienoyl-CoA + H2O <=> 3-Hydroxy-5-methylhex-4-enoyl-CoA (R08093, EC 4.2.1.17). Catalysed by enoyl-CoA hydratase: KYT97_07045, KYT97_16365, KYT97_26935; 3-hydroxyacyl-CoA dehydrogenase / enoyl-CoA hydratase / 3-hydroxybutyryl-CoA epimerase: KYT97_21565.
* 3-Hydroxy-5-methylhex-4-enoyl-CoA => 5-Methyl-3-oxo-4-hexenoyl-CoA. 3-Hydroxy-5-methylhex-4-enoyl-CoA + NAD+ <=> 5-Methyl-3-oxo-4-hexenoyl-CoA + NADH + H+ (R08094, EC 1.1.1.35). Catalysed by 3-hydroxyacyl-CoA dehydrogenase / enoyl-CoA hydratase / 3-hydroxybutyryl-CoA epimerase: KYT97_21565.
* 5-Methyl-3-oxo-4-hexenoyl-CoA => 3-Methylcrotonyl-CoA. 5-Methyl-3-oxo-4-hexenoyl-CoA + CoA <=> 3-Methylcrotonyl-CoA + Acetyl-CoA (R08095, EC 2.3.1.16). Catalysed by acetyl-CoA acyltransferase: KYT97_01770, KYT97_14065, KYT97_15105, KYT97_15215, KYT97_15555, KYT97_15565, KYT97_15855, KYT97_16025, KYT97_17440, KYT97_17920, KYT97_18820, KYT97_20235, KYT97_23475, KYT97_24325.
* cis-2-Methyl-5-isopropylhexa-2,5-dienoyl-CoA => 3-Hydroxy-2,6-dimethyl-5-methylene-heptanoyl-CoA. cis-2-Methyl-5-isopropylhexa-2,5-dienoyl-CoA + H2O <=> 3-Hydroxy-2,6-dimethyl-5-methylene-heptanoyl-CoA (R06411, EC 4.2.1.17). Catalysed by enoyl-CoA hydratase: KYT97_07045, KYT97_16365, KYT97_26935; 3-hydroxyacyl-CoA dehydrogenase / enoyl-CoA hydratase / 3-hydroxybutyryl-CoA epimerase: KYT97_21565.
* trans-2-Methyl-5-isopropylhexa-2,5-dienoyl-CoA => 3-Hydroxy-2,6-dimethyl-5-methylene-heptanoyl-CoA. trans-2-Methyl-5-isopropylhexa-2,5-dienoyl-CoA + H2O <=> 3-Hydroxy-2,6-dimethyl-5-methylene-heptanoyl-CoA (R06412, EC 4.2.1.17). Catalysed by enoyl-CoA hydratase: KYT97_07045, KYT97_16365, KYT97_26935; 3-hydroxyacyl-CoA dehydrogenase / enoyl-CoA hydratase / 3-hydroxybutyryl-CoA epimerase: KYT97_21565.
* Links (R)-(+)-Citronellal and Citronellate. (R)-(+)-Citronellal + NAD+ + H2O <=> Citronellate + NADH + H+ (R08087, EC 1.2.1.-). Catalysed by citronellol/citronellal dehydrogenase: KYT97_14335.
* Links (S)-(-)-Citronellal and Citronellate. (S)-(-)-Citronellal + NAD+ + H2O <=> Citronellate + NADH + H+ (R08096, EC 1.2.1.-). Catalysed by citronellol/citronellal dehydrogenase: KYT97_14335.
* Links beta-Citronellol and (R)-(+)-Citronellal. beta-Citronellol + NAD+ <=> (R)-(+)-Citronellal + NADH + H+ (R10125, EC 1.1.1.-). Catalysed by citronellol/citronellal dehydrogenase: KYT97_14335.
* Links (-)-Citronellol and (S)-(-)-Citronellal. (-)-Citronellol + NAD+ <=> (S)-(-)-Citronellal + NADH + H+ (R10126, EC 1.1.1.-). Catalysed by citronellol/citronellal dehydrogenase: KYT97_14335.

This pathway is Pinene, camphor and geraniol degradation - Rhodococcus globerulus.
KEGG pathway rgo00907
Class: Metabolism > Metabolism of terpenoids and polyketides
